1,4-dihydroxy-2-naphthoate biosynthesis in Nocardioides piscis

Class: Quinol/quinone metabolism. Proteins placed by automatic annotation (unreviewed entries).

Sub-pathway: 1,4-dihydroxy-2-naphthoate from chorismate
Step 2 of 7: 2-succinyl-5-enolpyruvyl-6-hydroxy-3-cyclohexene-1-carboxylic-acid synthase (EC 2.2.1.9). Genes: menD (G7071_02620, A0A6G7YCE5)
  isochorismate + 2-oxoglutarate + H(+) = 5-enolpyruvoyl-6-hydroxy-2-succinyl-cyclohex-3-ene-1-carboxylate + CO2 [RHEA:25593]
Step 4 of 7: o-succinylbenzoate synthase (EC 4.2.1.113). Genes: menC (G7071_02625, A0A6G7YCG9)
  (1R,6R)-6-hydroxy-2-succinyl-cyclohexa-2,4-diene-1-carboxylate = 2-succinylbenzoate + H2O [RHEA:10196]
Step 6 of 7: 1,4-dihydroxy-2-naphthoyl-CoA synthase (EC 4.1.3.36). Genes: menB (G7071_04335, A0A6G7YDG7), menB (G7071_05770, A0A6G7YE57)
  2-succinylbenzoyl-CoA + H(+) = 1,4-dihydroxy-2-naphthoyl-CoA + H2O [RHEA:26562]
